EMBL GEMs Caryophanon latum DSM 14151: Alternate Carbon Metabolism
Organism: Caryophanon latum DSM 14151
57 reactions and 44 genes.
The model file names no subsystems; reactions are grouped by the subsystem or pathway that their identifiers have in BiGG, VMH, KEGG or MetaCyc, so a group may be only a fragment of its pathway.

1. 2hh24dd hydratase (2HH24DDH1)
   H2O + 2-Hydroxyhepta-2-4-dienedioate => 2,4-Dihydroxyhept-2-enedioate  (cytosol)
   Genes: WP_066464500.1

2. 2,4-dihydroxyhept-2-ene-1,7-dioic acid aldolase (DHEDAA), EC 4.1.2.52
   2,4-Dihydroxyhept-2-enedioate => Pyruvate + Succinic semialdehyde  (cytosol)

3. Methylisocitrate lyase (MCITL2), EC 4.1.3.30
   Methylisocitrate <=> Pyruvate + Succinate  (cytosol)

4. 3-oxoacid CoA-transferase (Succinyl-CoA: 3-methylbutanoate) (OCOAT2r)
   Succinyl-CoA + 3-Methylbutanoic acid <=> Succinate + Isovaleryl-CoA  (cytosol)

5. 4-methyl-2-oxopentaoate dehydrogenase (ferredoxin) (VOR1b)
   4-Methyl-2-oxopentanoate + CoA + Ferredoxin (oxidized form 4:2) <=> CO2 + H+ + Isovaleryl-CoA + Ferredoxin (reduced form 4:2)  (cytosol)

6. Pyruvate synthase (POR3b)
   2-Oxobutanoate + CoA + Ferredoxin (oxidized form 4:2) <=> CO2 + H+ + Propanoyl-CoA + Ferredoxin (reduced form 4:2)  (cytosol)

7. 2-methylcitrate synthase (MCITS), EC 2.3.3.5
   H2O + Oxaloacetate + Propanoyl-CoA => 2-Methylcitrate + CoA + H+  (cytosol)

8. 2-methylcitrate dehydratase (MCITD), EC 4.2.1.79
   2-Methylcitrate => Cis-2-Methylaconitate + H2O  (cytosol)

9. 2-methylisocitrate dehydratase (MICITDr), EC 4.2.1.99
   Cis-2-Methylaconitate + H2O <=> Methylisocitrate  (cytosol)
   Genes: WP_066461812.1

10. Propanoyl-CoA: succinate CoA-transferase (PPCSCT), EC 2.8.3.1
   Propanoyl-CoA + Succinate => Propionate (n-C3:0) + Succinyl-CoA  (cytosol)
   Genes: WP_066466601.1

11. Acetate-CoA ligase (ADP-forming) (ACCOAL), EC 6.2.1.13
   ATP + CoA + Propionate (n-C3:0) => ADP + Phosphate + Propanoyl-CoA  (cytosol)

12. Methylmalonyl-CoA mutase (MMM)
   Succinyl-CoA => (S)-Methylmalonyl-CoA  (cytosol)
   Genes: WP_066464387.1

13. Methylmalonyl-CoA decarboxylase (MMCD), EC 4.1.1.9
   H+ + (S)-Methylmalonyl-CoA => CO2 + Propanoyl-CoA  (cytosol)

14. Methylmalonyl-CoA epimerase (MME), EC 5.1.99.1
   (R)-Methylmalonyl-CoA <=> (S)-Methylmalonyl-CoA  (cytosol)
   Genes: WP_066464379.1

15. Methylmalonyl-CoA mutase (MMM2), EC 5.4.99.2
   Succinyl-CoA => (R)-Methylmalonyl-CoA  (cytosol)
   Genes: WP_066464387.1 or (WP_066464387.1 and WP_066464389.1)

16. Alcohol dehydrogenase (methanol) (ALCD1), EC 1.1.1.244
   Methanol + NAD+ <=> Formaldehyde + H+ + NADH  (cytosol)
   Genes: WP_066463625.1

17. Aldehyde dehydrogenase (propanal, NADP) (ALDD3y)
   H2O + NADP+ + Propanal => 2 H+ + NADPH + Propionate (n-C3:0)  (cytosol)
   Genes: WP_066462857.1

18. Aldehyde dehydrogenase (butanal, NAD) (ALDD4)
   Butanal + H2O + NAD+ => Butyrate (n-C4:0) + 2 H+ + NADH  (cytosol)
   Genes: WP_066461809.1 or WP_066464508.1

19. N-acetyl-D-mannosamine kinase (AMANK), EC 2.7.1.60
   N-Acetyl-D-mannosamine + ATP => N-Acetyl-D-mannosamine 6-phosphate + ADP + H+  (cytosol)
   Genes: WP_066463172.1

20. N-acetylmannosamine 6-phosphate epimerase (AMANAPEr), EC 5.1.3.9
   N-Acetyl-D-mannosamine 6-phosphate <=> N-Acetyl-D-glucosamine 6-phosphate  (cytosol)

21. N-acetylglucosamine-6-phosphate deacetylase (AGDC), EC 3.5.1.25
   N-Acetyl-D-glucosamine 6-phosphate + H2O => Acetate + D-Glucosamine 6-phosphate  (cytosol)
   Genes: WP_083995439.1

22. Glucosamine-6-phosphate deaminase (G6PDA), EC 3.5.99.6
   D-Glucosamine 6-phosphate + H2O => D-Fructose 6-phosphate + Ammonium  (cytosol)
   Genes: WP_066461002.1

23. L-fucose isomerase (ARABDI), EC 5.3.1.3
   D Arabinose <=> D-Ribulose  (cytosol)
   Genes: WP_066462598.1

24. 3,5-cyclic-nucleotide phosphodiesterase (CDGUNPD)
   H2O + Cyclic diguanosine monophosphate => H+ + 5-Phosphoguanylyl(3->5)guanosine  (cytosol)
   Genes: WP_066461676.1 or WP_066461735.1 or WP_066462440.1 or WP_066463112.1 or WP_066463176.1 or WP_066466439.1 or WP_083995473.1

25. Deoxyribokinase (DRBK), EC 2.7.1.15
   ATP + Deoxyribose => 2-Deoxy-D-ribose 5-phosphate + ADP + H+  (cytosol)
   Genes: WP_066466415.1

26. Deoxyribose-phosphate aldolase (DRPA), EC 4.1.2.4
   2-Deoxy-D-ribose 5-phosphate => Acetaldehyde + Glyceraldehyde 3-phosphate  (cytosol)
   Genes: WP_066460912.1

27. Aldehyde dehydrogenase (acetaldehyde, NAD) (ALDD2x), EC 1.2.1.5
   Acetaldehyde + H2O + NAD+ => Acetate + 2 H+ + NADH  (cytosol)
   Genes: WP_066461809.1 or WP_066462857.1 or WP_066464508.1

28. Aldehyde dehydrogenase (acetaldehyde, NADP) (ALDD2y), EC 1.2.1.5
   Acetaldehyde + H2O + NADP+ => Acetate + 2 H+ + NADPH  (cytosol)
   Genes: WP_066462857.1

29. Tagatose-bisphosphate aldolase (TGBPA), EC 4.1.2.40
   D-Tagatose 1,6-biphosphate <=> Dihydroxyacetone phosphate + Glyceraldehyde 3-phosphate  (cytosol)

30. Alkaline phosphatase (ALKP), EC 3.1.3.2
   Dihydroxyacetone phosphate + H2O => Dihydroxyacetone + Phosphate  (cytosol)
   Genes: WP_066463124.1

31. Phosphopentomutase 2 (deoxyribose) (PPM2), EC 5.4.2.7
   2-Deoxy-D-ribose 1-phosphate <=> 2-Deoxy-D-ribose 5-phosphate  (cytosol)
   Genes: WP_066462641.1

32. Formyl-CoA Transferase (FORCT), EC 2.8.3.16
   Formyl-CoA + Oxalate <=> Formate + Oxalyl-CoA  (cytosol)
   Genes: WP_083995230.1

33. Galactokinase (GALKr), EC 2.7.1.6
   ATP + D-Galactose <=> ADP + Alpha-D-Galactose 1-phosphate + H+  (cytosol)
   Genes: WP_066466041.1

34. UDPglucose--hexose-1-phosphate uridylyltransferase (UGLT), EC 2.7.7.12
   Alpha-D-Galactose 1-phosphate + UDPglucose <=> D-Glucose 1-phosphate + UDPgalactose  (cytosol)

35. Phosphoglucomutase (PGMT), EC 5.4.2.5
   D-Glucose 1-phosphate <=> D-Glucose 6-phosphate  (cytosol)
   Genes: WP_066464998.1

36. UDPglucose 4-epimerase (UDPG4E), EC 5.1.3.2
   UDPglucose <=> UDPgalactose  (cytosol)
   Genes: WP_066463936.1 or WP_066465077.1 or WP_083995436.1 or WP_083995457.1

37. Galactitol-1-phosphate dehydrogenase (GLTPD), EC 1.1.1.251, 1.1.1.
   Galactitol 1-phosphate + NAD+ <=> H+ + NADH + D-Tagatose 6-phosphate  (cytosol)
   Genes: WP_066465952.1

38. Phosphofructokinase (PFK_2), EC 2.7.1.56
   ATP + D-Tagatose 6-phosphate => ADP + H+ + D-Tagatose 1,6-biphosphate  (cytosol)
   Genes: WP_066461906.1

39. Glycerol kinase (GLYK), EC 2.7.1.30
   ATP + Glycerol => ADP + Glycerol 3-phosphate + H+  (cytosol)
   Genes: WP_066461262.1

40. Hydroxypyruvate isomerase (HPYRI), EC 5.3.1.22
   Hydroxypyruvate <=> 2-Hydroxy-3-oxopropanoate  (cytosol)

41. Tartronate semialdehyde reductase (TRSARr), EC 1.1.1.60
   2-Hydroxy-3-oxopropanoate + H+ + NADH <=> (R)-Glycerate + NAD+  (cytosol)

42. Hydroxypyruvate reductase (NADH) (HPYRRx), EC 1.1.1.81
   H+ + Hydroxypyruvate + NADH => (R)-Glycerate + NAD+  (cytosol)
   Genes: WP_066461286.1

43. Hydroxypyruvate reductase (NADPH) (HPYRRy), EC 1.1.1.81
   H+ + Hydroxypyruvate + NADPH => (R)-Glycerate + NADP+  (cytosol)
   Genes: WP_066461286.1

44. Ketoinositol reductase (INOSR)
   Myo-Inositol + NADP+ <=> H+ + NADPH + 2-Inosose  (cytosol)

45. Lactaldehyde dehydrogenase (LCADi), EC 1.2.1.22
   H2O + L-Lactaldehyde + NAD+ => 2 H+ + L-Lactate + NADH  (cytosol)
   Genes: WP_066461809.1 or WP_066462857.1 or WP_066464508.1

46. Lacaldehyde reductase (S-propane-1,2-diol forming) (LCARS), EC 1.1.1.77
   H+ + L-Lactaldehyde + NADH <=> (S)-Propane-1,2-diol + NAD+  (cytosol)
   Genes: WP_066463933.1

47. 2-oxopent-4-enoate hydratase (OP4ENH), EC 4.2.1.80
   H2O + 2-Oxopent-4-enoate => 4-Hydroxy-2-oxopentanoate  (cytosol)
   Genes: WP_066464500.1

48. 4-hydroxy-2-oxopentanoate aldolase (HOPNTAL), EC 4.1.3.39
   4-Hydroxy-2-oxopentanoate => Acetaldehyde + Pyruvate  (cytosol)
   Genes: WP_066466526.1

49. Phosphoglycolate phosphatase (PGLYCP), EC 3.1.3.18
   2-Phosphoglycolate + H2O => Glycolate + Phosphate  (cytosol)
   Genes: WP_066461664.1 or WP_066462827.1

50. Phosphomannomutase (PMANM), EC 5.4.2.8
   D-Mannose 1-phosphate <=> D-Mannose 6-phosphate  (cytosol)
   Genes: WP_066465917.1

51. Phosphopentomutase (PPM), EC 5.4.2, 5.4.2.2, 5.4.2.7
   Alpha-D-Ribose 1-phosphate <=> Alpha-D-Ribose 5-phosphate  (cytosol)
   Genes: WP_066462641.1

52. Ribokinase (RBK), EC 2.7.1.15
   ATP + D-Ribose => ADP + H+ + Alpha-D-Ribose 5-phosphate  (cytosol)
   Genes: WP_066463524.1 or WP_066466415.1

53. Amylomaltase (maltotriose) (AMALT1), EC 2.4.1.25
   Maltose + Maltotriose => D-Glucose + Maltotetraose  (cytosol)

54. Xylose isomerase (XYLI2), EC 5.3.1.5
   D-Glucose <=> D-Fructose  (cytosol)

55. Hexokinase (D-fructose:ATP) (HEX7), EC 2.7.1.4
   ATP + D-Fructose => ADP + D-Fructose 6-phosphate + H+  (cytosol)
   Genes: WP_066462816.1

56. Maltodextrin glucosidase (maltotetraose) (MLTG2)
   H2O + Maltotetraose => D-Glucose + Maltotriose  (cytosol)
   Genes: WP_083995180.1

57. Maltodextrin glucosidase (maltotriose) (MLTG1), EC 3.2.1.20
   H2O + Maltotriose => D-Glucose + Maltose  (cytosol)
   Genes: WP_083995180.1